Organism: Gallus gallus

Inferred computationally, by protein orthology, from the curated human pathway; names of forms and residue numbers follow that pathway's proteins.

Steps (the source gives no order):

(1) SeMet is converted to AdoSeMet by MAT
Inputs: SeMet + ATP + H2O
Outputs: AdoSeMet + Pi + PPi
Compartment: cytosol
Enzyme or catalyst: MAT1A multimers, selenomethionine adenosyltransferase activity
Where:
  SeMet = L-selenomethionine zwitterion
  AdoSeMet = L-adenosylselenomethionine zwitterion
  MAT1A multimers = any of MAT1A:K+:2Mg2+ tetramer, MAT1A:K+:2Mg2+ dimer
  MAT1A:K+:2Mg2+ tetramer = complex of 4 MAT1A:K+:2Mg2+
  MAT1A:K+:2Mg2+ = complex of K+, MAT1A, 2 Mg2+
  MAT1A:K+:2Mg2+ dimer = complex of 2 MAT1A:K+:2Mg2+
PMID: 2339986

(2) Sec is reduced to H2Se by PXLP-K259-SCLY dimer
Inputs: Sec + AH2
Outputs: H+ + HSe(-) + L-Ala + A
Compartment: cytosol
Enzyme or catalyst: PXLP-K259-SCLY dimer, selenocysteine lyase activity (EC 4.4.1.16)
Where:
  Sec = L-selenocysteine zwitterion
  AH2 = hydrogen donor
  HSe(-) = selanide
  L-Ala = L-alanine zwitterion
  A = hydrogen acceptor
  PXLP-K259-SCLY dimer = complex of 2 PXLP-K259-SCLY
  PXLP-K259-SCLY: with N6-pyridoxal phosphate-L-lysine at 259
PMID: 20164179, 1483038
Leads on, in another pathway, to: SEPHS2 phosphorylates H2Se to form SELP

Participating genes (2): MAT1A, SCLY

These steps make up the pathway: Metabolism of ingested SeMet, Sec, MeSec into H2Se
Reactome R-GGA-2408508; GO: selenium compound metabolic process (GO:0001887)

Part of: Selenoamino acid metabolism

PMID: 6456763, 20383543